Organism: Methylacidimicrobium AP8, genome GCF_903064525.1 (Verrucomicrobiota); 4 of 9 orthologous groups of one pathway present.

- UbiA, 4-hydroxybenzoate polyprenyltransferase (COG0382; EC 2.5.1.39): MTHMO_RS09025 (WP_202214483.1, 286 aa)
- UbiD, 3-polyprenyl-4-hydroxybenzoate decarboxylase catalytic subunit (COG0043; EC 4.1.1.98): MTHMO_RS08605 (WP_202214407.1, 494 aa)
- UbiX, 3-polyprenyl-4-hydroxybenzoate decarboxylase partner subunit (COG0163; EC 2.5.1.129): MTHMO_RS09030 (WP_202214484.1, 187 aa)
- UbiG, 2-polyprenyl-6-hydroxyphenol methylase (COG2227; EC 2.1.1.222): MTHMO_RS07315 (WP_202214191.1, 244 aa), MTHMO_RS09630 (WP_202214585.1, 255 aa)
Not found in this genome: UbiC (COG3161), UbiH (COG0654), AarF (COG0661), COQ7 (COG2941), COQ4 (COG5031)

Pathway or system: Ubiquinone biosynthesis.
